XMP biosynthesis via de novo pathway in [Pasteurella] mairii

Class: Purine metabolism. Proteins placed by automatic annotation (unreviewed entries).

Sub-pathway: XMP from IMP
Step 1 of 1: IMP dehydrogenase (EC 1.1.1.205). Genes: guaB (NCTC10699_00997, A0A379B4D2)
  IMP + NAD(+) + H2O = XMP + NADH + H(+) [RHEA:11708]
